Thiamine diphosphate biosynthesis in Carbonactinospora thermoautotrophica

Class: Cofactor biosynthesis. Proteins placed by automatic annotation (unreviewed entries).

Sub-pathway: 4-amino-2-methyl-5-diphosphomethylpyrimidine from 5-amino-1-(5-phospho-D-ribosyl)imidazole
Step 2 of 3: hydroxymethylpyrimidine kinase (EC 2.7.1.49); phosphooxymethylpyrimidine kinase (EC 2.7.4.7). Genes: LI90_1278 (A0A132MPJ2)
  4-amino-5-hydroxymethyl-2-methylpyrimidine + ATP = 4-amino-2-methyl-5-(phosphooxymethyl)pyrimidine + ADP + H(+) [RHEA:23096]
  4-amino-2-methyl-5-(phosphooxymethyl)pyrimidine + ATP = 4-amino-2-methyl-5-(diphosphooxymethyl)pyrimidine + ADP [RHEA:19893]

Sub-pathway: thiamine phosphate from 4-amino-2-methyl-5-diphosphomethylpyrimidine and 4-methyl-5-(2-phosphoethyl)-thiazole
Step 1 of 1: thiamine phosphate synthase (EC 2.5.1.3). Genes: thiE (LI90_2661, A0A132MRE6)
  4-methyl-5-(2-phosphooxyethyl)-thiazole + 4-amino-2-methyl-5-(diphosphooxymethyl)pyrimidine + H(+) = thiamine phosphate + diphosphate [RHEA:22328]
  2-[(2R,5Z)-2-carboxy-4-methylthiazol-5(2H)-ylidene]ethyl phosphate + 4-amino-2-methyl-5-(diphosphooxymethyl)pyrimidine + 2 H(+) = thiamine phosphate + CO2 + diphosphate [RHEA:47844]
  2-(2-carboxy-4-methylthiazol-5-yl)ethyl phosphate + 4-amino-2-methyl-5-(diphosphooxymethyl)pyrimidine + 2 H(+) = thiamine phosphate + CO2 + diphosphate [RHEA:47848]

Sub-pathway: thiamine diphosphate from thiamine phosphate
Step 1 of 1: thiamine-phosphate kinase (EC 2.7.4.16). Genes: thiL (LI90_1277, A0A132MP57)
  thiamine phosphate + ATP = thiamine diphosphate + ADP [RHEA:15913]

Not placed at a step:
Member: glycine oxidase (EC 1.4.3.19). Genes: LI90_2665 (A0A132MUW3)
  glycine + O2 + H2O = glyoxylate + H2O2 + NH4(+) [RHEA:11532]
Member: phosphomethylpyrimidine synthase (EC 4.1.99.17). Genes: thiC (LI90_57, A0A132MKN3)
  5-amino-1-(5-phospho-beta-D-ribosyl)imidazole + S-adenosyl-L-methionine = 4-amino-2-methyl-5-(phosphooxymethyl)pyrimidine + CO + 5'-deoxyadenosine + formate + L-methionine + 3 H(+) [RHEA:24840]
Member: thiazole synthase (EC 2.8.1.10). Genes: thiG (LI90_2667, A0A132MRC2)
  [ThiS sulfur-carrier protein]-C-terminal-Gly-aminoethanethioate + 2-iminoacetate + 1-deoxy-D-xylulose 5-phosphate = [ThiS sulfur-carrier protein]-C-terminal Gly-Gly + 2-[(2R,5Z)-2-carboxy-4-methylthiazol-5(2H)-ylidene]ethyl phosphate + 2 H2O + H(+) [RHEA:26297]
Member: aminopyrimidine aminohydrolase (EC 3.5.99.2). Genes: LI90_56 (A0A132MKT3)
  4-amino-5-aminomethyl-2-methylpyrimidine + H2O = 4-amino-5-hydroxymethyl-2-methylpyrimidine + NH4(+) [RHEA:31799]
  thiamine + H2O = 5-(2-hydroxyethyl)-4-methylthiazole + 4-amino-5-hydroxymethyl-2-methylpyrimidine + H(+) [RHEA:17509]
